L-tryptophan biosynthesis in Synchytrium endobioticum

Class: Amino-acid biosynthesis. Proteins placed by automatic annotation (unreviewed entries).

Sub-pathway: L-tryptophan from chorismate
Step 4 of 5: indole-3-glycerol-phosphate synthase (EC 4.1.1.48); phosphoribosylanthranilate isomerase (EC 5.3.1.24); anthranilate synthase (EC 4.1.3.27); aminodeoxychorismate synthase (EC 2.6.1.85). Genes: SeMB42_g01199 (A0A507DNF8)
  1-(2-carboxyphenylamino)-1-deoxy-D-ribulose 5-phosphate + H(+) = (1S,2R)-1-C-(indol-3-yl)glycerol 3-phosphate + CO2 + H2O [RHEA:23476]
  N-(5-phospho-beta-D-ribosyl)anthranilate = 1-(2-carboxyphenylamino)-1-deoxy-D-ribulose 5-phosphate [RHEA:21540]
  chorismate + L-glutamine = anthranilate + pyruvate + L-glutamate + H(+) [RHEA:21732]
  chorismate + L-glutamine = 4-amino-4-deoxychorismate + L-glutamate [RHEA:11672]
Step 5 of 5: tryptophan synthase (EC 4.2.1.20). Genes: TRP5 (SeMB42_g05606, A0A507CQH7)
  (1S,2R)-1-C-(indol-3-yl)glycerol 3-phosphate + L-serine = D-glyceraldehyde 3-phosphate + L-tryptophan + H2O [RHEA:10532]
